Pathway: Peroxisome - Alkaliphilus metalliredigens
KEGG pathway amt04146
Organism: Alkaliphilus metalliredigens (Prokaryotes > Bacteria > Clostridia > Alkaliphilus)
Projected from a reference pathway through KEGG orthologs, so not all of it need apply to this organism.
Class: Cellular Processes > Transport and catabolism

Genes:
* Amet_0511: Catalase [K03781; EC 1.11.1.6]
* Amet_4517: superoxide dismutase, copper/zinc binding [K04565; EC 1.15.1.1]
* Amet_1897: Superoxide dismutase [K04564; EC 1.15.1.1]
